Glycine, serine and threonine metabolism - Ornithinimicrobium sp. INDO-MA30-4
KEGG pathway ord00260
Organism: Ornithinimicrobium sp. INDO-MA30-4 (Prokaryotes > Bacteria > Actinomycetota > Ornithinimicrobium)
The steps and any description are KEGG's general ones. This genome's genes are matched to them by orthology.
Only part of this genome's gene assignments is listed here.
Class: Metabolism > Amino acid metabolism

[Reactions]
  L-Homoserine => O-Phospho-L-homoserine. ATP + L-Homoserine <=> ADP + O-Phospho-L-homoserine (R01771, EC 2.7.1.39). Catalysed by homoserine kinase: L0A91_00900.
  O-Phospho-L-homoserine => L-Threonine. O-Phospho-L-homoserine + H2O <=> L-Threonine + Orthophosphate (R01466, EC 4.2.3.1). Catalysed by threonine synthase: thrC (L0A91_00895).
  3-Phosphonooxypyruvate <=> O-Phospho-L-serine. O-Phospho-L-serine + 2-Oxoglutarate <=> 3-Phosphonooxypyruvate + L-Glutamate (R04173, EC 2.6.1.52). Catalysed by phosphoserine aminotransferase: serC (L0A91_02345).
  Dihydrolipoylprotein => Lipoylprotein. Dihydrolipoylprotein + NAD+ <=> Lipoylprotein + NADH + H+ (R03815, EC 1.8.1.4). Catalysed by dihydrolipoyl dehydrogenase: lpdA (L0A91_06055).
  Aminoacetone => Methylglyoxal. Aminoacetone + H2O + Oxygen <=> Methylglyoxal + Ammonia + Hydrogen peroxide (R02529, EC 1.4.3.21). Catalysed by primary-amine oxidase: L0A91_05625.
  L-Serine => L-Tryptophan. L-Serine + Indoleglycerol phosphate <=> L-Tryptophan + D-Glyceraldehyde 3-phosphate + H2O (R02722, EC 4.2.1.20). Catalysed by tryptophan synthase beta chain: L0A91_08995.

[Other genes on the map]
  gcvH (L0A91_04440): glycine cleavage system H protein [K02437]
